Methylglyoxal degradation in Ancylostoma caninum

Class: Secondary metabolite metabolism. Proteins placed by automatic annotation (unreviewed entries).

Other members. Genes: ANCCAN_10033 (A0A368GI10)
